Gluconeogenesis in Clostridium combesii

Class: Carbohydrate biosynthesis. Proteins placed by automatic annotation (unreviewed entries).

Member: fructose-bisphosphatase (EC 3.1.3.11). Genes: fbp (CS538_06625, A0A2G7HID2)
  beta-D-fructose 1,6-bisphosphate + H2O = beta-D-fructose 6-phosphate + phosphate [RHEA:11064]
Member: glucose-6-phosphate isomerase (EC 5.3.1.9). Genes: pgi (CS538_08900, A0A2G7HHQ8)
  alpha-D-glucose 6-phosphate = beta-D-fructose 6-phosphate [RHEA:11816]
Member: triose-phosphate isomerase (EC 5.3.1.1). Genes: tpiA (CS538_08760, A0A2G7HHZ6)
  D-glyceraldehyde 3-phosphate = dihydroxyacetone phosphate [RHEA:18585]
Member: L-serine ammonia-lyase (EC 4.3.1.17). Genes: sdaAB (CS538_00490, A0A2G7HL46)
  L-serine = pyruvate + NH4(+) [RHEA:19169]
Member: pyruvate carboxylase (EC 6.4.1.1). Genes: CS538_09065 (A0A2G7HGN5)
  hydrogencarbonate + pyruvate + ATP = oxaloacetate + ADP + phosphate + H(+) [RHEA:20844]
